Citrate cycle (TCA cycle) - Candidatus Mancarchaeum acidiphilum Mia14
KEGG pathway marh00020
Organism: Candidatus Mancarchaeum acidiphilum Mia14 (Prokaryotes > Archaea > Microcaldota > Mancarchaeum)
The steps and any description are KEGG's general ones. This genome's genes are matched to them by orthology.
Only part of this genome's gene assignments is listed here.
Class: Metabolism > Carbohydrate metabolism

Pyruvate oxidation, pyruvate => acetyl-CoA (module M00307, complete in this genome)
1) Pyruvate + Thiamin diphosphate => 2-(alpha-Hydroxyethyl)thiamine diphosphate. Pyruvate + Thiamin diphosphate <=> 2-(alpha-Hydroxyethyl)thiamine diphosphate + CO2 (R00014, EC 1.2.4.1). Catalysed by pyruvate dehydrogenase E1 component subunit alpha: Mia14_0551, Mia14_0676; pyruvate dehydrogenase E1 component subunit beta: Mia14_0550, Mia14_0675.
2) 2-(alpha-Hydroxyethyl)thiamine diphosphate + Enzyme N6-(lipoyl)lysine <=> [Dihydrolipoyllysine-residue acetyltransferase] S-acetyldihydrolipoyllysine + Thiamin diphosphate (R03270, EC 1.2.4.1). Catalysed by pyruvate dehydrogenase E1 component subunit alpha: Mia14_0551, Mia14_0676; pyruvate dehydrogenase E1 component subunit beta: Mia14_0550, Mia14_0675.
3) [Dihydrolipoyllysine-residue acetyltransferase] S-acetyldihydrolipoyllysine <=> Acetyl-CoA + Enzyme N6-(dihydrolipoyl)lysine. Acetyl-CoA + Enzyme N6-(dihydrolipoyl)lysine <=> CoA + [Dihydrolipoyllysine-residue acetyltransferase] S-acetyldihydrolipoyllysine (R02569, EC 2.3.1.12). Catalysed by pyruvate dehydrogenase E2 component (dihydrolipoyllysine-residue acetyltransferase): Mia14_0549, Mia14_0674.
- Alternative to steps 1-3: Pyruvate => Acetyl-CoA. Pyruvate + CoA + NAD+ <=> Acetyl-CoA + CO2 + NADH + H+ (R00209, EC 1.2.1.104). Catalysed by pyruvate dehydrogenase E1 component subunit alpha: Mia14_0551, Mia14_0676; pyruvate dehydrogenase E1 component subunit beta: Mia14_0550, Mia14_0675; dihydrolipoyl dehydrogenase: Mia14_0481, Mia14_0548; pyruvate dehydrogenase E2 component (dihydrolipoyllysine-residue acetyltransferase): Mia14_0549, Mia14_0674.
4) Enzyme N6-(dihydrolipoyl)lysine <=> Enzyme N6-(lipoyl)lysine. Enzyme N6-(dihydrolipoyl)lysine + NAD+ <=> Enzyme N6-(lipoyl)lysine + NADH + H+ (R07618, EC 1.8.1.4). Catalysed by dihydrolipoyl dehydrogenase: Mia14_0481, Mia14_0548.

Modules complete in this genome
- Pyruvate oxidation, pyruvate => acetyl-CoA (M00307)
